One subsystem of E_coli_KTE31_388739.3_r30_removed (MGXlab/DNNGIOR), a genome-scale metabolic model of Roseobacter sp. SK209-2-6: 20 reactions and 32 genes.
The model file names no subsystems; reactions are grouped by the subsystem or pathway that their identifiers have in BiGG, VMH, KEGG or MetaCyc, so a group may be only a fragment of its pathway.

1. acetyl-CoA:L-serine O-acetyltransferase, EC 2.3.1.30
   Acetyl-CoA + L-Serine → CoA + O-Acetyl-L-serine  (cytosol)
   Genes: fig|388739.3.peg.2460

2. O3-acetyl-L-serine:hydrogen-sulfide 2-amino-2-carboxyethyltransferase, EC 2.5.1.47, 2.5.1.65
   H2S + O-Acetyl-L-serine → Acetate + L-Cysteine  (cytosol)
   Genes: fig|388739.3.peg.2459

3. O-Acetyl-L-homoserine succinate-lyase (adding cysteine), EC 2.5.1.48
   L-Cysteine + O-Acetyl-L-homoserine ⇌ Acetate + H+ + Cystathionine  (cytosol)
   Genes: fig|388739.3.peg.3996

4. RXN-721
   L-Cysteine + O-Acetyl-L-homoserine ⇌ Acetate + H+ + (2R)-2-azaniumyl-4-{[(2R)-2-azaniumyl-2-carboxylatoethyl]sulfanyl}butanoate  (cytosol)
   Genes: fig|388739.3.peg.3996

5. L-Cysteine hydrogen-sulfide-lyase (deaminating; pyruvate-forming), EC 4.1.99.1, 4.4.1.1, 4.4.1.28
   H2O + L-Cysteine → NH3 + Pyruvate + H+ + H2S  (cytosol)
   Genes: fig|388739.3.peg.3348

6. D-cysteine sulfide-lyase (deaminating; pyruvate-forming), EC 4.4.1.15
   D-Cysteine + H2O ⇌ NH3 + Pyruvate + H+ + H2S  (cytosol)
   Genes: fig|388739.3.peg.2936 or fig|388739.3.peg.40

7. O4-succinyl-L-homoserine:hydrogen sulfide S-(3-amino-3-carboxypropyl)transferase, EC 2.5.1.-, 2.5.1.48
   O-Succinyl-L-homoserine + H2S → Succinate + Homocysteine  (cytosol)
   Genes: fig|388739.3.peg.3212 or fig|388739.3.peg.4291 or fig|388739.3.peg.3996

8. S-Adenosyl-L-homocysteine hydrolase, EC 3.3.1.1
   H2O + S-Adenosyl-homocysteine ⇌ Homocysteine + Adenosine  (cytosol)
   Genes: fig|388739.3.peg.1674

9. O-acetyl-L-homoserine:hydrogen sulfide S-(3-amino-3-carboxypropyl)transferase, EC 2.5.1.49, 4.2.99.10
   H2S + O-Acetyl-L-homoserine → Acetate + Homocysteine  (cytosol)
   Genes: fig|388739.3.peg.3212 or fig|388739.3.peg.4291 or fig|388739.3.peg.3239

10. L-Cysteine:2-oxoglutarate aminotransferase, EC 2.6.1.1, 2.6.1.3
   2-Oxoglutarate + L-Cysteine ⇌ Mercaptopyruvate + L-Glutamate  (cytosol)
   Genes: fig|388739.3.peg.4033 or fig|388739.3.peg.1686 or fig|388739.3.peg.361 or fig|388739.3.peg.1970 or fig|388739.3.peg.826 or fig|388739.3.peg.3995 or fig|388739.3.peg.1051 or fig|388739.3.peg.3743 or fig|388739.3.peg.3266 or fig|388739.3.peg.3924 or fig|388739.3.peg.3134

11. ATP:L-methionine S-adenosyltransferase, EC 2.5.1.6
   L-Methionine + H2O + ATP → Phosphate + PPi + S-Adenosyl-L-methionine + H+  (cytosol)
   Genes: fig|388739.3.peg.142

12. S-adenosyl-L-methionine carboxy-lyase [(5-deoxy-5-adenosyl)(3-aminopropyl)methylsulfonium-forming], EC 4.1.1.50
   S-Adenosyl-L-methionine + H+ → CO2 + S-Adenosylmethioninamine  (cytosol)
   Genes: fig|388739.3.peg.824

13. S-Adenosylmethioninamine:putrescine 3-aminopropyltransferase, EC 2.5.1.16
   S-Adenosylmethioninamine + Putrescine → H+ + 5-Methylthioadenosine + Spermidine  (cytosol)
   Genes: fig|388739.3.peg.56 or fig|388739.3.peg.823

14. S-methyl-5'-thioadenosine:phosphate S-methyl-5-thio-alpha-D-ribosyl-transferase, EC 2.4.2.28
   5-Methylthioadenosine + Phosphate ⇌ Adenine + methylthioribose-1-phosphate  (cytosol)
   Genes: fig|388739.3.peg.456

15. 5-Methylthio-5-deoxy-D-ribose-1-phosphate ketol-isomerase, EC 5.3.1.23
   methylthioribose-1-phosphate ⇌ methylthioribulose-1-phosphate  (cytosol)
   Genes: fig|388739.3.peg.934

16. L-methionine methanethiol-lyase (deaminating;2-oxobutanoate-forming), EC 4.4.1.11
   H2O + L-Methionine ⇌ MTTL + NH3 + 2-Oxobutyrate  (cytosol)
   Genes: fig|388739.3.peg.3347

17. Succinyl-CoA:L-homoserine O-succinyltransferase, EC 2.3.1.46
   Succinyl-CoA + L-Homoserine → CoA + O-Succinyl-L-homoserine  (cytosol)
   Genes: fig|388739.3.peg.833

18. O-Succinyl-L-homoserine succinate-lyase (deaminating; 2-oxobutanoate-forming), EC 2.5.1.48, 4.3.1.-
   H2O + O-Succinyl-L-homoserine → NH3 + Succinate + H+ + 2-Oxobutyrate  (cytosol)
   Genes: fig|388739.3.peg.3996

19. O-acetyl-L-homoserine acetate-lyase (L-homocysteine forming)
   O-Acetyl-L-homoserine + H2S2O3 + trdrd → Acetate + H+ + Sulfite + Homocysteine + trdox  (cytosol)
   Genes: fig|388739.3.peg.3212 or fig|388739.3.peg.4291 or fig|388739.3.peg.3239

20. L-methionine:oxidized-thioredoxin S-oxidoreductase, EC 1.8.4.13, 1.8.4.14
   H2O + L-Methionine + trdox ⇌ L-Methionine S-oxide + trdrd  (cytosol)
   Genes: fig|388739.3.peg.4395 or fig|388739.3.peg.1623 or fig|388739.3.peg.1544

Genes: fig|388739.3.peg.2460, fig|388739.3.peg.2459, fig|388739.3.peg.934, fig|388739.3.peg.456, fig|388739.3.peg.3212, fig|388739.3.peg.4291, fig|388739.3.peg.3996, fig|388739.3.peg.3239, fig|388739.3.peg.3348, fig|388739.3.peg.2936, fig|388739.3.peg.40, fig|388739.3.peg.142, fig|388739.3.peg.4033, fig|388739.3.peg.1686, fig|388739.3.peg.361, fig|388739.3.peg.1970, fig|388739.3.peg.826, fig|388739.3.peg.3995, fig|388739.3.peg.1051, fig|388739.3.peg.3743, fig|388739.3.peg.3266, fig|388739.3.peg.3924, fig|388739.3.peg.3134, fig|388739.3.peg.4395, fig|388739.3.peg.1623, fig|388739.3.peg.1544, fig|388739.3.peg.3347, fig|388739.3.peg.56, fig|388739.3.peg.823, fig|388739.3.peg.1674, fig|388739.3.peg.833, fig|388739.3.peg.824

Subsystem: Cysteine and methionine metabolism